# Chryseobacterium lactis KC_1864

Carbohydrate-active enzymes of this genome, by CAZy family (locus or protein name [GenBank protein]).
Taxonomy ID: 1241981
Lineage: cellular organisms; Bacteria; Pseudomonadati; FCB group; Bacteroidota/Chlorobiota group; Bacteroidota; Flavobacteriia; Flavobacteriales; Weeksellaceae; Chryseobacterium group; Chryseobacterium
Glycoside Hydrolases (GH) in 46 proteins; GlycosylTransferases (GT) in 56 proteins; Polysaccharide Lyases (PL) in 1 proteins; Carbohydrate Esterases (CE) in 4 proteins; Auxiliary Activitys (AA) in 1 proteins; Carbohydrate-Binding Modules (CBM) in 6 proteins

GH2
  EG342_13940 [AZA82909.1]
GH3
  EG342_21360 (BglX) [AZA84278.1]
  EG342_16405 (BglX) [AZA83363.1]
  EG342_22505 [AZA84491.1]
  EG342_08550 [AZA81953.1]
GH5+CBM6
  EG342_21210 [AZA84251.1]
GH13
  EG342_02130 [AZA80786.1]
  EG342_00930 [AZA80565.1]
  EG342_14550 [AZA83022.1]
  EG342_24310 [AZA84831.1]
GH16
  EG342_21685 [AZA84337.1]
  EG342_16410 [AZA83364.1]
GH18
  EG342_06580 [AZA81589.1]
  EG342_06585 [AZA81590.1]
GH18+CE4+GT2
  EG342_12845 [AZA82706.1]
GH20
  EG342_13870 [AZA82896.1]
GH23
  EG342_12080 [AZA82586.1]
GH25
  EG342_01420 [AZA85031.1]
GH29
  EG342_15065 [AZA83120.1]
  EG342_00365 [AZA80464.1]
  EG342_00370 [AZA80465.1]
  EG342_16155 [AZA83316.1]
  EG342_22270 [AZA84448.1]
GH30
  EG342_16415 [AZA83365.1]
  EG342_16400 [AZA83362.1]
GH35
  EG342_08035 [AZA81866.1]
GH36
  EG342_24840 [AZA84932.1]
GH37
  EG342_01205 [AZA85027.1]
GH43
  EG342_08145 [AZA81887.1]
GH73+CBM50+CBM50
  EG342_24370 [AZA84843.1]
GH92
  EG342_08610 [AZA81965.1]
  EG342_06595 [AZA81592.1]
  EG342_24990 [AZA84961.1]
  EG342_06570 [AZA81587.1]
GH97
  EG342_14540 [AZA83021.1]
  EG342_06605 [AZA81594.1]
GH109
  EG342_22395 [AZA84470.1]
GH125
  EG342_06575 [AZA81588.1]
GH130
  EG342_06565 [AZA81586.1]
GH144
  EG342_21370 [AZA84280.1]
GH171
  EG342_24205 [AZA85285.1]
GHnc
  EG342_08450 [AZA81935.1]
  EG342_08270 [AZA81909.1]
  EG342_10610 [AZA82319.1]
GT1
  EG342_08215 [AZA81898.1]
GT1+GT1
  EG342_22115 [AZA84420.1]
GT2
  EG342_01320 [AZA80637.1]
  EG342_07225 [AZA81716.1]
  EG342_05630 [AZA81416.1]
  EG342_18780 [AZA83805.1]
  EG342_17170 [AZA83505.1]
  EG342_07270 [AZA81725.1]
  EG342_06725 [AZA81617.1]
  EG342_07220 [AZA85087.1]
  EG342_07190 [AZA81710.1]
  EG342_12445 [AZA82636.1]
  EG342_02975 [AZA80937.1]
  EG342_07265 [AZA81724.1]
  EG342_00615 [AZA80510.1]
  EG342_03590 [AZA81042.1]
  EG342_03445 [AZA81015.1]
  EG342_07235 [AZA81718.1]
  EG342_19220 [AZA83887.1]
  EG342_11725 [AZA82523.1]
  EG342_00010 [AZA80398.1]
  EG342_17230 [AZA83515.1]
  EG342_21940 [AZA84388.1]
  EG342_07255 [AZA81722.1]
  EG342_02825 [AZA80910.1]
  EG342_07215 [AZA81715.1]
  EG342_13580 [AZA82840.1]
GT4
  EG342_25240 [AZA85292.1]
  EG342_02960 [AZA80934.1]
  EG342_07160 [AZA81704.1]
  EG342_19565 [AZA83950.1]
  EG342_05615 [AZA81414.1]
  EG342_08545 (BshA) [AZA81952.1]
  EG342_03970 [AZA81112.1]
  EG342_02970 [AZA80936.1]
  EG342_17240 [AZA83517.1]
  EG342_00015 [AZA80399.1]
  EG342_02965 [AZA80935.1]
  EG342_07185 [AZA81709.1]
GT5
  EG342_19260 [AZA83895.1]
  EG342_10775 (fragment) [AZA82346.1]
GT14
  EG342_15205 [AZA83143.1]
GT19
  EG342_02650 [AZA80877.1]
GT28
  EG342_04945 (MurG) [AZA81288.1]
GT30
  EG342_02835 [AZA80912.1]
GT32
  EG342_06675 [AZA81608.1]
  EG342_20870 [AZA84186.1]
GT35
  EG342_10710 (GlgP) [AZA82336.1]
GT51
  EG342_06300 [AZA81537.1]
  EG342_21525 [AZA84308.1]
GT119
  EG342_06385 [AZA81554.1]
  EG342_04940 [AZA85067.1]
GT122
  EG342_03465 [AZA85049.1]
GTnc
  EG342_02980 [AZA80938.1]
  EG342_23880 [AZA85284.1]
PL7
  alginate lyase (EG342_19390) [AZA83917.1]
CE4
  EG342_03565 [AZA81037.1]
CE11
  EG342_25145 [AZA84991.1]
CE14
  EG342_02770 (Bshb1) [AZA80899.1]
AA10+CBM5
  EG342_14475 [AZA83008.1]
CBM20+CBM20+GH77
  EG342_08395 [AZA81924.1]
CBM48+GH13
  EG342_19265 (GlgB) [AZA83896.1]
CBM50+CBM50+CBM50+CBM50
  EG342_07385 [AZA81747.1]